Starch and sucrose metabolism - Saccharothrix espanaensis
KEGG pathway sesp00500
Organism: Saccharothrix espanaensis (Prokaryotes > Bacteria > Actinomycetota > Saccharothrix)
Genes are placed on KEGG's reference pathway by orthology. The organism may not use every step.
Class: Metabolism > Carbohydrate metabolism

Glycogen biosynthesis, glucose-1P => glycogen/starch (module M00854, complete in this genome):
1) D-Glucose 1-phosphate => UDP-glucose. UTP + D-Glucose 1-phosphate <=> Diphosphate + UDP-glucose (R00289, EC 2.7.7.9). Catalysed by UTP--glucose-1-phosphate uridylyltransferase: BN6_06770.
2) UDP-glucose => Amylose. UDP-glucose + Amylose <=> UDP + Amylose (R00292, EC 2.4.1.11). Catalysed by glycogen synthase: gtuS4-14 (BN6_72610).
3) From the substrate of step 1: D-Glucose 1-phosphate => ADP-glucose. ATP + D-Glucose 1-phosphate <=> Diphosphate + ADP-glucose (R00948, EC 2.7.7.27). Catalysed by glucose-1-phosphate adenylyltransferase: glgC (BN6_08770).
4) ADP-glucose => Amylose. Reaction R02421. No gene is listed for this step.
5) Amylose <=> Starch (R02110, EC 2.4.1.18). Catalysed by 1,4-alpha-glucan branching enzyme: glgB (BN6_72800); 1,4-alpha-glucan branching enzyme: BN6_72580.

Trehalose biosynthesis, D-glucose-1P => trehalose (module M00565, partly present):
1) D-Glucose 1-phosphate => ADP-glucose. Reaction R00948 (glgC), as in step 3 of module M00854.
2) ADP-glucose => Amylose. Reaction R02421. No gene is listed for this step.
3) Amylose => Starch. Reaction R02110 (glgB, BN6_72580), as in step 5 of module M00854.
4) Starch => Maltodextrin. Starch + n H2O <=> (n+1) Maltodextrin (R11261, EC 3.2.1.68). Catalysed by isoamylase: glgX1 (BN6_61820), glgX3 (BN6_72710).
5) Maltodextrin <=> 1-alpha-D-[(1->4)-alpha-D-Glucosyl](n-1)-alpha-D-glucopyranoside (R01824, EC 5.4.99.15). Catalysed by (1->4)-alpha-D-glucan 1-alpha-D-glucosylmutase: treY (BN6_61810).
6) 1-alpha-D-[(1->4)-alpha-D-Glucosyl](n-1)-alpha-D-glucopyranoside => alpha,alpha-Trehalose. 1-alpha-D-[(1->4)-alpha-D-Glucosyl](n-1)-alpha-D-glucopyranoside + H2O <=> alpha,alpha-Trehalose + Maltodextrin (R11256, EC 3.2.1.141). Catalysed by maltooligosyltrehalose trehalohydrolase: treZ (BN6_61800).

Further reactions:
  Starch => D-Glucose 1-phosphate. Starch + Orthophosphate <=> Amylose + D-Glucose 1-phosphate (R02111, EC 2.4.1.1). Catalysed by glycogen phosphorylase: glgP (BN6_72750); 4-alpha-glucanotransferase: BN6_61840.
  D-Glucose => D-Glucose 6-phosphate. ATP + D-Glucose <=> ADP + D-Glucose 6-phosphate (R00299, EC 2.7.1.2). Catalysed by glucokinase: BN6_83950, BN6_83080, BN6_16430.
  alpha,alpha-Trehalose => D-Glucose + beta-D-Glucose 1-phosphate. alpha,alpha-Trehalose + Orthophosphate <=> D-Glucose + beta-D-Glucose 1-phosphate (R02727, EC 2.4.1.64). Catalysed by alpha,alpha-trehalose phosphorylase: BN6_26200.
  D-Glucose 6-phosphate <=> D-Fructose 6-phosphate (R00771, EC 5.3.1.9). Catalysed by glucose-6-phosphate isomerase: pgiA (BN6_62620).
  UDP-glucose + D-Glucose 6-phosphate => alpha,alpha'-Trehalose 6-phosphate. UDP-glucose + alpha-D-Glucose 6-phosphate <=> UDP + alpha,alpha'-Trehalose 6-phosphate (R02737, EC 2.4.1.15). Catalysed by trehalose 6-phosphate synthase: otsA (BN6_04110).
  alpha,alpha-Trehalose => alpha,alpha'-Trehalose 6-phosphate. alpha,alpha-Trehalose + Protein N(pi)-phospho-L-histidine <=> alpha,alpha'-Trehalose 6-phosphate + Protein histidine (R02780, EC 2.7.1.201). Catalysed by sugar PTS system EIIA component: BN6_63340.
  D-Glucose 1-phosphate + ADP-glucose => alpha-Maltose 1-phosphate. ADP-glucose + D-Glucose 1-phosphate <=> ADP + alpha-Maltose 1-phosphate (R11530, EC 2.4.1.342). Catalysed by alpha-maltose-1-phosphate synthase: glgA (BN6_08760).
  alpha-Maltose 1-phosphate => Amylose. alpha-Maltose 1-phosphate + Amylose(n) <=> Orthophosphate + Amylose(n+2) (R09994, EC 2.4.99.16). Catalysed by starch synthase (maltosyl-transferring): glgE (BN6_72770).
  Cellobiose => D-Glucose. Cellobiose + H2O <=> 2 D-Glucose (R00306, EC 3.2.1.21). Catalysed by beta-glucosidase: BN6_74110, BN6_47990, bglB (BN6_39650); beta-glucosidase: BN6_00370, BN6_25880, BN6_68020, BN6_52090.
  6-Phospho-beta-D-glucosyl-(1,4)-D-glucose => D-Glucose 6-phosphate + D-Glucose. 6-Phospho-beta-D-glucosyl-(1,4)-D-glucose + H2O <=> D-Glucose + D-Glucose 6-phosphate (R00839, EC 3.2.1.86). Catalysed by 6-phospho-beta-glucosidase: BN6_04260, BN6_17270.
  Cellulose => Cellodextrin. Cellulose + H2O <=> Cellulose + Cellodextrin (R11307, EC 3.2.1.4). Catalysed by endoglucanase: celE (BN6_31760), BN6_72370.
  Cellodextrin => Cellobiose + D-Glucose. Cellodextrin + (n-2) H2O <=> (n-2) D-Glucose + Cellobiose (R02887, EC 3.2.1.21). Catalysed by beta-glucosidase: BN6_74110, BN6_47990, bglB; beta-glucosidase: BN6_00370, BN6_25880, BN6_68020, BN6_52090.
  Cellodextrin <=> Cellobiose (R11308, EC 3.2.1.4). Catalysed by endoglucanase: celE, BN6_72370.
  Starch <=> Dextrin + Maltose (R02112, EC 3.2.1.1). Catalysed by maltose alpha-D-glucosyltransferase / alpha-amylase: treS (BN6_72780).
  Maltose => D-Glucose. Maltose + H2O <=> 2 D-Glucose (R00028, EC 3.2.1.20). Catalysed by alpha-glucosidase: malL1 (BN6_13260), BN6_13320.
  Maltose <=> alpha,alpha-Trehalose (R01557, EC 5.4.99.16). Catalysed by maltose alpha-D-glucosyltransferase / alpha-amylase: treS.
  Maltose => Maltose 6'-phosphate. Protein N(pi)-phospho-L-histidine + Maltose <=> Protein histidine + Maltose 6'-phosphate (R04111, EC 2.7.1.208). Catalysed by sugar PTS system EIIA component: BN6_63340.
  Maltose => D-Glucose + Amylose. Amylose + n D-Glucose <=> n Maltose (R05196, EC 2.4.1.25). Catalysed by 4-alpha-glucanotransferase: BN6_61840.
  Maltose => alpha-Maltose 1-phosphate. ATP + Maltose <=> ADP + alpha-Maltose 1-phosphate (R09945, EC 2.7.1.175). Catalysed by maltokinase: BN6_72790.
  Dextrin => D-Glucose. Dextrin + H2O <=> D-Glucose + Dextrin (R01791, EC 3.2.1.10). Catalysed by oligo-1,6-glucosidase: malL3 (BN6_23950).
  Maltodextrin => Maltose. Maltodextrin + H2O <=> Maltose (R11262, EC 3.2.1.1). Catalysed by maltose alpha-D-glucosyltransferase / alpha-amylase: treS.
  Sucrose => D-Glucose + D-Fructose. Sucrose + H2O <=> D-Fructose + D-Glucose (R00801, EC 3.2.1.10, 3.2.1.20). Catalysed by oligo-1,6-glucosidase: malL3; alpha-glucosidase: malL1, BN6_13320.
  D-Fructose => D-Fructose 6-phosphate. ATP + D-Fructose <=> ADP + D-Fructose 6-phosphate (R00760, EC 2.7.1.4). Catalysed by fructokinase: BN6_05680.
  Isomaltose => D-Glucose. Isomaltose + H2O <=> alpha-D-Glucose + D-Glucose (R01718, EC 3.2.1.10). Catalysed by oligo-1,6-glucosidase: malL3.
  beta-D-Glucoside => D-Glucose. beta-D-Glucoside + H2O <=> D-Glucose + ROH (R03527, EC 3.2.1.21). Catalysed by beta-glucosidase: BN6_74110, BN6_47990, bglB; beta-glucosidase: BN6_00370, BN6_25880, BN6_68020, BN6_52090.

Modules complete in this genome:
  Glycogen biosynthesis, glucose-1P => glycogen/starch (M00854)
